Organism: Brassica napus
Source: MapMan bin assignment (PLAZA 5.0)

Genes assigned to this bin (26):
A06p31920, A07p39590, A07p29690, C02p04250, C03p90050, A10p18960, A03p04420, C03p04910, C05p43310, C01p43440, BNapus_Darmor_BZH_scaffold_38p01140, C06p33870, A03p41910, A03p26790, A05p28010, C03p32120, A01p34040, C09p54940, C02p31400, C03p61030, A02p18870, C06p47880, C03p51280, A02p00320, A08p02810,
C02p10640

MapMan bin: Phytohormone action > ethylene > perception and signal transduction > signal transducer (EIN3/EIL)
Identifier: 11.5.2.8
Parent bin: Phytohormone action > ethylene > perception and signal transduction
